# Valine, leucine and isoleucine biosynthesis - Cytobacillus gottheilii
KEGG pathway cgot00290
Organism: Cytobacillus gottheilii (Prokaryotes > Bacteria > Bacilli > Cytobacillus)
Genes are placed on KEGG's reference pathway by orthology. The organism may not use every step.
Class: Metabolism > Amino acid metabolism

Valine/isoleucine biosynthesis, pyruvate => valine / 2-oxobutanoate => isoleucine (module M00019, complete in this genome):
1. Pyruvate => (S)-2-Acetolactate. (S)-2-Acetolactate + CO2 <=> 2 Pyruvate (R00226, EC 2.2.1.6). Catalysed by acetolactate synthase I/II/III large subunit: ilvB (J1899_16415); acetolactate synthase I/III small subunit: ilvN (J1899_16410).
2. (S)-2-Acetolactate <=> 3-Hydroxy-3-methyl-2-oxobutanoic acid (R05071, EC 1.1.1.86). Catalysed by ketol-acid reductoisomerase: ilvC (J1899_16405).
3. 3-Hydroxy-3-methyl-2-oxobutanoic acid <=> (R)-2,3-Dihydroxy-3-methylbutanoate. (R)-2,3-Dihydroxy-3-methylbutanoate + NADP+ <=> 3-Hydroxy-3-methyl-2-oxobutanoic acid + NADPH + H+ (R04440, EC 1.1.1.86). Catalysed by ketol-acid reductoisomerase: ilvC.
- Alternative to steps 2-3: (S)-2-Acetolactate => (R)-2,3-Dihydroxy-3-methylbutanoate. (R)-2,3-Dihydroxy-3-methylbutanoate + NADP+ <=> (S)-2-Acetolactate + NADPH + H+ (R04439, EC 1.1.1.86). Catalysed by ketol-acid reductoisomerase: ilvC.
4. (R)-2,3-Dihydroxy-3-methylbutanoate => 3-Methyl-2-oxobutanoic acid. (R)-2,3-Dihydroxy-3-methylbutanoate <=> 3-Methyl-2-oxobutanoic acid + H2O (R04441, EC 4.2.1.9). Catalysed by dihydroxy-acid dehydratase: ilvD (J1899_11660).
5. 3-Methyl-2-oxobutanoic acid => L-Valine. L-Valine + 2-Oxoglutarate <=> 3-Methyl-2-oxobutanoic acid + L-Glutamate (R01214, EC 2.6.1.42). Catalysed by branched-chain amino acid aminotransferase: J1899_12150.
6. New starting compound: 2-Oxobutanoate => (S)-2-Aceto-2-hydroxybutanoate. Pyruvate + 2-Oxobutanoate <=> (S)-2-Aceto-2-hydroxybutanoate + CO2 (R08648, EC 2.2.1.6). Catalysed by acetolactate synthase I/II/III large subunit: ilvB; acetolactate synthase I/III small subunit: ilvN.
7. (S)-2-Aceto-2-hydroxybutanoate <=> (R)-3-Hydroxy-3-methyl-2-oxopentanoate (R05069, EC 1.1.1.86). Catalysed by ketol-acid reductoisomerase: ilvC.
8. (R)-3-Hydroxy-3-methyl-2-oxopentanoate <=> (R)-2,3-Dihydroxy-3-methylpentanoate. (R)-2,3-Dihydroxy-3-methylpentanoate + NADP+ <=> (R)-3-Hydroxy-3-methyl-2-oxopentanoate + NADPH + H+ (R05068, EC 1.1.1.86). Catalysed by ketol-acid reductoisomerase: ilvC.
9. (R)-2,3-Dihydroxy-3-methylpentanoate => (S)-3-Methyl-2-oxopentanoic acid. (R)-2,3-Dihydroxy-3-methylpentanoate <=> (S)-3-Methyl-2-oxopentanoic acid + H2O (R05070, EC 4.2.1.9). Catalysed by dihydroxy-acid dehydratase: ilvD.
10. (S)-3-Methyl-2-oxopentanoic acid => L-Isoleucine. L-Isoleucine + 2-Oxoglutarate <=> (S)-3-Methyl-2-oxopentanoic acid + L-Glutamate (R02199, EC 2.6.1.42). Catalysed by branched-chain amino acid aminotransferase: J1899_12150.

Leucine biosynthesis, 2-oxoisovalerate => 2-oxoisocaproate (module M00432, complete in this genome):
1. 3-Methyl-2-oxobutanoic acid + Acetyl-CoA => alpha-Isopropylmalate. alpha-Isopropylmalate + CoA <=> Acetyl-CoA + 3-Methyl-2-oxobutanoic acid + H2O (R01213, EC 2.3.3.13). Catalysed by 2-isopropylmalate synthase: J1899_16400.
2. alpha-Isopropylmalate <=> (2R,3S)-3-Isopropylmalate. alpha-Isopropylmalate <=> 2-Isopropylmaleate + H2O (R03968, EC 4.2.1.33). Catalysed by 3-isopropylmalate/(R)-2-methylmalate dehydratase large subunit: leuC (J1899_16390); 3-isopropylmalate/(R)-2-methylmalate dehydratase small subunit: leuD (J1899_16385). Then: (2R,3S)-3-Isopropylmalate <=> 2-Isopropylmaleate + H2O (R04001, EC 4.2.1.33). Catalysed by 3-isopropylmalate/(R)-2-methylmalate dehydratase large subunit: leuC; 3-isopropylmalate/(R)-2-methylmalate dehydratase small subunit: leuD.
3. (2R,3S)-3-Isopropylmalate => 4-Methyl-2-oxopentanoate. (2R,3S)-3-Isopropylmalate + NAD+ <=> (2S)-2-Isopropyl-3-oxosuccinate + NADH + H+ (R04426, EC 1.1.1.85). Catalysed by 3-isopropylmalate dehydrogenase: leuB (J1899_16395). Then: 4-Methyl-2-oxopentanoate + CO2 <=> (2S)-2-Isopropyl-3-oxosuccinate (R01652). Non-enzymatic.

Isoleucine biosynthesis, pyruvate => 2-oxobutanoate (module M00535, partly present):
1. Pyruvate => (R)-2-Methylmalate. Reaction R07399. No gene is listed for this step.
2. (R)-2-Methylmalate => 2-Methylmaleate. (R)-2-Methylmalate <=> 2-Methylmaleate + H2O (R03896, EC 4.2.1.35). Catalysed by 3-isopropylmalate/(R)-2-methylmalate dehydratase large subunit: leuC; 3-isopropylmalate/(R)-2-methylmalate dehydratase small subunit: leuD.
3. 2-Methylmaleate => D-erythro-3-Methylmalate. 2-Methylmaleate + H2O <=> D-erythro-3-Methylmalate (R03898, EC 4.2.1.35). Catalysed by 3-isopropylmalate/(R)-2-methylmalate dehydratase large subunit: leuC; 3-isopropylmalate/(R)-2-methylmalate dehydratase small subunit: leuD.
4. D-erythro-3-Methylmalate => 2-Oxobutanoate. 2-Oxobutanoate + CO2 + NADH + H+ <=> D-erythro-3-Methylmalate + NAD+ (R00994, EC 1.1.1.85). Catalysed by 3-isopropylmalate dehydrogenase: leuB.

Further reactions:
- L-Threonine => 2-Oxobutanoate. L-Threonine <=> 2-Oxobutanoate + Ammonia (R00996, EC 4.3.1.19). Catalysed by threonine dehydratase: ilvA (J1899_13585).
- 3-Methyl-2-oxobutanoic acid => L-Valine. L-Valine + H2O + NAD+ <=> 3-Methyl-2-oxobutanoic acid + Ammonia + NADH + H+ (R01434, EC 1.4.1.9). Catalysed by leucine dehydrogenase: bcd (J1899_14790).
- (S)-3-Methyl-2-oxopentanoic acid => L-Isoleucine. L-Isoleucine + NAD+ + H2O <=> (S)-3-Methyl-2-oxopentanoic acid + Ammonia + NADH + H+ (R02196, EC 1.4.1.9). Catalysed by leucine dehydrogenase: bcd.
- L-Leucine <=> 4-Methyl-2-oxopentanoate. L-Leucine + H2O + NAD+ <=> 4-Methyl-2-oxopentanoate + Ammonia + NADH + H+ (R01088, EC 1.4.1.9). Catalysed by leucine dehydrogenase: bcd.
- L-Leucine <=> 4-Methyl-2-oxopentanoate. L-Leucine + 2-Oxoglutarate <=> 4-Methyl-2-oxopentanoate + L-Glutamate (R01090, EC 2.6.1.42). Catalysed by branched-chain amino acid aminotransferase: J1899_12150.

Compounds on the reference map, across all species:
Pyruvate; Acetyl-CoA; 2-Oxobutanoate; L-Leucine; 3-Methyl-2-oxobutanoic acid; L-Valine; L-Threonine; 4-Methyl-2-oxopentanoate; L-Isoleucine; (S)-3-Methyl-2-oxopentanoic acid; 2-Methylmaleate; alpha-Isopropylmalate; (R)-2-Methylmalate; 2-Isopropylmaleate; 3-Hydroxy-3-methyl-2-oxobutanoic acid; (2S)-2-Isopropyl-3-oxosuccinate; (R)-2,3-Dihydroxy-3-methylbutanoate; (2R,3S)-3-Isopropylmalate; (S)-2-Aceto-2-hydroxybutanoate; (R)-2,3-Dihydroxy-3-methylpentanoate; (S)-2-Acetolactate; D-erythro-3-Methylmalate; (R)-3-Hydroxy-3-methyl-2-oxopentanoate

Modules complete in this genome:
- Valine/isoleucine biosynthesis, pyruvate => valine / 2-oxobutanoate => isoleucine (M00019)
- Isoleucine biosynthesis, threonine => 2-oxobutanoate => isoleucine (M00570)
- Leucine biosynthesis, 2-oxoisovalerate => 2-oxoisocaproate (M00432)

Related pathways:
- Glycine, serine and threonine metabolism; Valine, leucine and isoleucine degradation; Pyruvate metabolism
